TRNA-queuosine biosynthesis in Lentilactobacillus curieae

Class: tRNA modification. Proteins placed by automatic annotation (unreviewed entries).

Member: tRNA-guanosine(34) preQ1 transglycosylase (EC 2.4.2.29). Genes: tgt (PL11_009850, A0A1S6QKR0)
  7-aminomethyl-7-carbaguanine + guanosine(34) in tRNA = 7-aminomethyl-7-carbaguanosine(34) in tRNA + guanine [RHEA:24104]
Member: S-adenosylmethionine:tRNA ribosyltransferase-isomerase (EC 2.4.99.17). Genes: queA (PL11_009855, A0A1S6QKT4)
  7-aminomethyl-7-carbaguanosine(34) in tRNA + S-adenosyl-L-methionine = epoxyqueuosine(34) in tRNA + adenine + L-methionine + 2 H(+) [RHEA:32155]
